Sec pathway in Xiamenia xianingshaonis zg-886

Genome GCF_017945865.1 (Actinomycetota); 6 of 9 orthologous groups present.

- SecA, Preprotein translocase subunit SecA (COG0653): J7S26_RS05200 (WP_166339783.1, 929 aa)
- SecE, Preprotein translocase subunit SecE (COG0690): J7S26_RS05620 (WP_165058872.1, 150 aa)
- SecY, Preprotein translocase subunit SecY (COG0201): J7S26_RS05745 (WP_165058836.1, 426 aa)
- Srp, Signal recognition particle GTPase Srp/Ffh (COG0541): J7S26_RS04590 (WP_166338882.1, 470 aa)
- FtsY, Signal recognition particle GTPase FtsY (COG0552): J7S26_RS03560 (WP_261428729.1, 476 aa)
- YidC, Membrane protein insertase Oxa1/YidC/SpoIIIJ (COG0706): J7S26_RS00025 (WP_166079378.1, 261 aa)
Not found in this genome: SecB (COG1952), SecG (COG1314), Oxa1 (COG1422)
